Drug metabolism - other enzymes - Leptinotarsa decemlineata (Colorado potato beetle)
KEGG pathway ldc00983
Organism: Leptinotarsa decemlineata (Colorado potato beetle) (Eukaryotes > Animals > Insects > Coleoptera)
Genes are placed on KEGG's reference pathway by orthology. The organism may not use every step.
Class: Metabolism > Xenobiotics biodegradation and metabolism

[Reactions]
- Capecitabine (JAN/USP/INN) => 5'-Deoxy-5-fluorocytidine. Capecitabine + H2O <=> 5'-Deoxy-5-fluorocytidine + 1-Pentanol + CO2 (R08220, EC 3.1.1.1). Catalysed by carboxylesterase 1: 111505753.
- 5'-Deoxy-5-fluorocytidine => Doxifluridine (JP19/INN). 5'-Deoxy-5-fluorocytidine + H2O <=> 5'-Deoxy-5-fluorouridine + Ammonia (R08221, EC 3.5.4.5). Catalysed by cytidine deaminase: 111517418.
- Fluorouracil (JP19/USP/INN) => 5,6-Dihydro-5-fluorouracil. 5-FU + NADPH + H+ <=> 5,6-Dihydro-5-fluorouracil + NADP+ (R08226, EC 1.3.1.2). Catalysed by dihydropyrimidine dehydrogenase (NADP+): su(r) (111508839).
- 5,6-Dihydro-5-fluorouracil => alpha-Fluoro-beta-ureidopropionic acid. 5,6-Dihydro-5-fluorouracil + H2O <=> alpha-Fluoro-beta-ureidopropionic acid (R08227, EC 3.5.2.2). Catalysed by dihydropyrimidinase: CRMP (111517664).
- alpha-Fluoro-beta-ureidopropionic acid => alpha-Fluoro-beta-alanine. alpha-Fluoro-beta-ureidopropionic acid + H2O <=> alpha-Fluoro-beta-alanine + CO2 + Ammonia (R08228, EC 3.5.1.6). Catalysed by beta-ureidopropionase: 111503463, 111503483, 111504745.
- Fluorouracil (JP19/USP/INN) <=> 5-Fluorouridine. 5-FU + alpha-D-Ribose 1-phosphate <=> 5-Fluorouridine + Orthophosphate (R08229, EC 2.4.2.3). Catalysed by uridine phosphorylase: 111512876.
- 5-Fluorouridine => 5-Fluorouridine monophosphate. 5-Fluorouridine + ATP <=> 5-Fluorouridine monophosphate + ADP (R08232, EC 2.7.1.48). Catalysed by uridine kinase: Uck (111508596), l(2)k01209 (111515593), 111516624.
- 5-Fluorouridine monophosphate => 5-Fluorouridine diphosphate. ATP + 5-Fluorouridine monophosphate <=> ADP + 5-Fluorouridine diphosphate (R11891, EC 2.7.4.14). Catalysed by UMP-CMP kinase: Dak1 (111507269).
- 5-Fluorouridine diphosphate => 5-Fluorodeoxyuridine diphosphate. 5-Fluorodeoxyuridine diphosphate + Thioredoxin disulfide + H2O <=> 5-Fluorouridine diphosphate + Thioredoxin (R11893, EC 1.17.4.1). Catalysed by ribonucleoside-diphosphate reductase subunit M1: 111510796, 111510799; ribonucleoside-diphosphate reductase subunit M2: RnrS (111509986).
- 5-Fluorodeoxyuridine diphosphate => 5-Fluorodeoxyuridine triphosphate. ATP + 5-Fluorodeoxyuridine diphosphate <=> ADP + 5-Fluorodeoxyuridine triphosphate (R11895, EC 2.7.4.6). Catalysed by nucleoside-diphosphate kinase: nmdyn-D7 (111503881), awd (111504781), 111509540, 111512038.
- 5-Fluorodeoxyuridine triphosphate => 5-Fluorodeoxyuridine monophosphate. 5-Fluorodeoxyuridine triphosphate + H2O <=> 5-Fluorodeoxyuridine monophosphate + Diphosphate (R11896, EC 3.6.1.23). Catalysed by dUTP diphosphatase: dUTPase (111502916), 111504311.
- 5-Fluorodeoxyuridine monophosphate => 5-Fluorodeoxyuridine diphosphate. ATP + 5-Fluorodeoxyuridine monophosphate <=> ADP + 5-Fluorodeoxyuridine diphosphate (R11892, EC 2.7.4.14). Catalysed by UMP-CMP kinase: Dak1.
- 5-Fluorouridine diphosphate => 5-Fluorouridine triphosphate. ATP + 5-Fluorouridine diphosphate <=> ADP + 5-Fluorouridine triphosphate (R11894, EC 2.7.4.6). Catalysed by nucleoside-diphosphate kinase: nmdyn-D7, awd, 111509540, 111512038.
- Fluorouracil (JP19/USP/INN) => 5-Fluorouridine monophosphate. 5-FU + 5-Phospho-alpha-D-ribose 1-diphosphate <=> 5-Fluorouridine monophosphate + Diphosphate (R08231, EC 2.4.2.10). Catalysed by uridine monophosphate synthetase: r-l (111506125).
- Mercaptopurine (INN) => 6-Thiourate. 6-Mercaptopurine + 2 H2O + 2 Oxygen <=> 6-Thiourate + 2 Hydrogen peroxide (R08235, EC 1.17.3.2). Catalysed by xanthine dehydrogenase/oxidase: 111502823, 111508569, 111509937, 111509938, 111514068.
- 6-Thioinosine-5'-monophosphate => 6-Thioxanthine 5'-monophosphate. 6-Thioinosine-5'-monophosphate + NAD+ + H2O <=> 6-Thioxanthine 5'-monophosphate + NADH + H+ (R08240, EC 1.1.1.205). Catalysed by IMP dehydrogenase: 111511552.
- 6-Thioxanthine 5'-monophosphate => 6-Thioguanosine monophosphate. 6-Thioxanthine 5'-monophosphate + ATP + L-Glutamine + H2O <=> 6-Thioguanosine monophosphate + AMP + Diphosphate + L-Glutamate (R08244, EC 6.3.5.2). Catalysed by GMP synthase (glutamine-hydrolysing): 111507449, 111515635.
- 6-Mercaptopurine ribonucleoside triphosphate => 6-Thioinosine-5'-monophosphate. 6-Mercaptopurine ribonucleoside triphosphate + H2O <=> 6-Thioinosine-5'-monophosphate + Diphosphate (R08243, EC 3.6.1.66). Catalysed by XTP/dITP diphosphohydrolase: 111505196.
- N-Acetylisoniazid => Isonicotinic acid + Acetylhydrazine. N-Acetylisoniazid + H2O <=> Acetylhydrazine + Isonicotinic acid (R08249, EC 3.1.1.1). Catalysed by carboxylesterase 1: 111505753.
- Hepatotoxins => R-S-Glutathione. Hepatotoxins + Glutathione <=> R-S-Glutathione (R11905, EC 2.5.1.18). Catalysed by glutathione S-transferase: 111501821, 111503060, 111506313, 111506563, GstT3 (111507461), 111507790, 111508100, 111509100, 111509471, 111509532, 111509814, 111514056, 111515104, 111515116, 111515122, 111515176, 111515202, 111515214, 111515223, 111515375, 111515376, 111515377, 111516160, 111517560.
- Isoniazid (JP19/USP/INN) => Hydrazine + Isonicotinic acid. Isoniazid + H2O <=> Isonicotinic acid + Hydrazine (R08251, EC 3.1.1.1). Catalysed by carboxylesterase 1: 111505753.
- Irinotecan (INN) => SN-38. Irinotecan + H2O <=> SN-38 + 1,4'-Bipiperidine-1'-carboxylic acid (R08255, EC 3.1.1.1). Catalysed by carboxylesterase 1: 111505753.
- SN-38 => SN38 glucuronide. SN-38 + UDP-glucuronate <=> SN38 glucuronide + UDP (R08259, EC 2.4.1.17). Catalysed by glucuronosyltransferase: 111504789, 111506694, 111506695, 111506945, 111506946, 111507891, 111507895, 111508063, 111508065, 111508810, 111508948, 111510977, 111511174, 111512940, 111513316, 111514251, 111515672, 111516487, 111516529, 111516574, 111517685, 111517690.
- NPC => SN-38. NPC + H2O <=> SN-38 + 4-Amino-1-piperidinecarboxylic acid (R08258, EC 3.1.1.1). Catalysed by carboxylesterase 1: 111505753.

[Compounds on the reference map, across all species]
NAD+; NADP+; R-S-Glutathione; 6-Mercaptopurine; 5-Fluorodeoxyuridine monophosphate; 6-Thioinosine-5'-monophosphate; Hydrazine; Fluoroacetate; Azathioprine; Isoniazid; Isonicotinic acid; Acetylhydrazine; N-Acetylisoniazid; Thioguanine; 5-FU; SN-38; SN38 glucuronide; 5-Fluorodeoxyuridine; Capecitabine; Tegafur; 5'-Deoxy-5-fluorouridine; Carmofur; APC; NPC; 6-Thiourate; 6-Methylmercaptopurine; 6-Methylthiopurine 5'-monophosphate ribonucleotide; 6-Mercaptopurine ribonucleoside 5'-diphosphate; 6-Mercaptopurine ribonucleoside triphosphate; 6-Thioxanthine 5'-monophosphate; 6-Thioguanosine monophosphate; 6-Methylthioguanosine monophosphate; 1-Methyl-4-nitroimidazole; N,N'-Diacetylhydrazine; Isonicotinylglycine; Isoniazid pyruvate; Isoniazid alpha-ketoglutaric acid; 5,6-Dihydro-5-fluorouracil; alpha-Fluoro-beta-ureidopropionic acid; alpha-Fluoro-beta-alanine; 5-Fluorouridine; 5-Fluorouridine monophosphate; 5'-Deoxy-5-fluorocytidine; Irinotecan; 5-Fluorouridine diphosphate; 5-Fluorouridine triphosphate; 5-Fluorodeoxyuridine diphosphate; 5-Fluorodeoxyuridine triphosphate; Isonicotinoyl radical; Hepatotoxins; Isonicotinoyl-NAD adduct; Isonicotinoyl-NADP adduct
